Organism: Manihot esculenta
Source: MapMan bin assignment (MapMan store resource 540)

Genes assigned to this bin (5):
- LOC110602167 (transcription factor ILR3)
- LOC110602345 (transcription factor bHLH104)
- LOC110604064 (transcription factor ILR3)
- LOC110611607 (transcription factor ILR3)
- LOC110612426 (transcription factor bHLH104)

MapMan bin: Nutrient uptake > transition metal homeostasis > regulation > bHLH-IVc-class transcriptional regulator (PRI1) of transient metal homeostasis
Identifier: 25.4.2.8
Parent bin: Nutrient uptake > transition metal homeostasis > regulation
